Aeromonas_bestiarum_S19_bc19__testmultiplegenomes_RAST_fbamodel_SEED_model (TheMEMOLab/SalmonMicrobialGenomeAtlas_SMGA): Peptidoglycan biosynthesis
Organism: Aeromonas bestiarum
7 reactions and 5 genes.
The model file names no subsystems; reactions are grouped by the subsystem or pathway that their identifiers have in BiGG, VMH, KEGG or MetaCyc, so a group may be only a fragment of its pathway.

- ATP + Ala-Ala + UDP-N-acetylmuramoyl-L-alanyl-gamma-D-glutamyl-L-lysine -> ADP + Phosphate + H+ + UDPMurAc(oyl-L-Ala-D-gamma-Glu-L-Lys-D-Ala-D-Ala) in the cytosol_0. UDP-N-acetylmuramoyl-L-alanyl-D-glutamyl-L-lysine:alanyl-D-alanine (EC 6.3.2.10), encoded by Aeromonas_bestiarum_S19_bc19__testmultiplegenomes.RAST.CDS.1259.
- Undecaprenylphosphate + UDPMurAc(oyl-L-Ala-D-gamma-Glu-L-Lys-D-Ala-D-Ala) <-> UMP + MurAc(oyl-L-Ala-D-gamma-Glu-L-Lys-D-Ala-D-Ala)-diphospho- undecaprenol in the cytosol_0. UDPMurAcoyl L Ala D gamma Glu L Lys D Ala D Ala undecaprenyl phosphate phospho N acetylmuramoyl pentapeptide transferase (EC 2.7.8.13), encoded by Aeromonas_bestiarum_S19_bc19__testmultiplegenomes.RAST.CDS.1258.
- Undecaprenylphosphate + UDP-N-acetylmuramoyl-L-alanyl-D-glutamyl-6-carboxy-L-lysyl-D-alanyl- D-alanine <-> UMP + Undecaprenyl-diphospho-N-acetylmuramoyl-L-alanyl-D-glutamyl-meso-2-6-diaminopimeloyl-D-alanyl-D-alanine in the cytosol_0. UDP N acetylmuramoyl L alanyl gamma D glutamyl meso 2 6 diaminopimeloyl D alanyl D alanine undecaprenyl phosphate phospho N acetylmuramoyl pentapeptide transferase (EC 2.7.8.13), encoded by Aeromonas_bestiarum_S19_bc19__testmultiplegenomes.RAST.CDS.1258.
- UDP-N-acetylglucosamine + Undecaprenyl-diphospho-N-acetylmuramoyl-L-alanyl-D-glutamyl-meso-2-6-diaminopimeloyl-D-alanyl-D-alanine <-> UDP + Undecaprenyl-diphospho-N-acetylmuramoyl--N-acetylglucosamine-L-ala-D-glu-meso-2-6-diaminopimeloyl-D-ala-D-ala in the cytosol_0. UDP N acetyl D glucosamine undecaprenyl diphospho N acetylmuramoyl L alanyl gamma D glutamyl meso 2 6 diaminopimeloyl D alanyl D alanine 4 beta N acetylglucosaminlytransferase (EC 2.4.1.227), encoded by Aeromonas_bestiarum_S19_bc19__testmultiplegenomes.RAST.CDS.1255.
- UDP-N-acetylglucosamine + MurAc(oyl-L-Ala-D-gamma-Glu-L-Lys-D-Ala-D-Ala)-diphospho- undecaprenol <-> UDP + Undecaprenyl-diphospho-N-acetylmuramoyl-(N-acetylglucosamine)-L-alanyl-gamma-D-glutamyl-L-lysyl-D-alanyl-D-alanine in the cytosol_0. UDP N acetyl D glucosamine N acetyl alpha D muramyloyl L Ala gamma D Glu L Lys D Ala D Ala diphosphoundecaprenol 4 beta N acetylglucosaminlytransferase (EC 2.4.1.227), encoded by Aeromonas_bestiarum_S19_bc19__testmultiplegenomes.RAST.CDS.1255.
- ATP + NH3 + Undecaprenyl-diphospho-N-acetylmuramoyl-(N-acetylglucosamine)-L-alanyl-gamma-D-glutamyl-L-lysyl-D-alanyl-D-alanine -> ADP + Phosphate + H+ + Undecaprenyl-diphospho-N-acetylmuramoyl-(N-acetylglucosamine)-L-alanyl-D-isoglutaminyl-L-lysyl-D-alanyl-D-alanine in the cytosol_0. Undecaprenyl diphospho N acetylmuramoyl N acetylglucosamine L alanyl gamma D glutamyl L lysyl D alanyl D alanine ammonia ligase ADP forming (EC 6.3.5.-), encoded by Aeromonas_bestiarum_S19_bc19__testmultiplegenomes.RAST.CDS.1932.
- H2O + Bactoprenyl diphosphate -> Phosphate + 2 H+ + Undecaprenylphosphate in the cytosol_0. Undecaprenyl-diphosphate phosphohydrolase (EC 3.6.1.27), encoded by Aeromonas_bestiarum_S19_bc19__testmultiplegenomes.RAST.CDS.1516.